Organism: Pararhodospirillum photometricum DSM 122. Proteins placed by automatic annotation (unreviewed entries).

Sub-pathway: (S)-dihydroorotate from bicarbonate
Step 1 of 3: carbamoyl-phosphate synthase (glutamine-hydrolyzing) (EC 6.3.5.5); glutaminase (EC 3.5.1.2). Genes: carA (RSPPHO_03169, H6SR73)
  hydrogencarbonate + L-glutamine + 2 ATP + H2O = carbamoyl phosphate + L-glutamate + 2 ADP + phosphate + 2 H(+) [RHEA:18633]
  L-glutamine + H2O = L-glutamate + NH4(+) [RHEA:15889]
Step 1 of 3: carbamoyl-phosphate synthase (glutamine-hydrolyzing) (EC 6.3.5.5); carbamoyl-phosphate synthase (ammonia) (EC 6.3.4.16). Genes: carB (RSPPHO_03168, H6SR72)
  hydrogencarbonate + L-glutamine + 2 ATP + H2O = carbamoyl phosphate + L-glutamate + 2 ADP + phosphate + 2 H(+) [RHEA:18633]
  hydrogencarbonate + NH4(+) + 2 ATP = carbamoyl phosphate + 2 ADP + phosphate + 2 H(+) [RHEA:18029]
Step 2 of 3: aspartate carbamoyltransferase (EC 2.1.3.2). Genes: pyrB (RSPPHO_02455, H6SM66)
  carbamoyl phosphate + L-aspartate = N-carbamoyl-L-aspartate + phosphate + H(+) [RHEA:20013]

Sub-pathway: orotate from (S)-dihydroorotate (quinone route)
Step 1 of 1: dihydroorotate dehydrogenase (quinone) (EC 1.3.5.2). Genes: pyrD (RSPPHO_01548, H6SJK9)
  (S)-dihydroorotate + a quinone = orotate + a quinol [RHEA:30187]

Sub-pathway: UMP from orotate
Step 1 of 2: orotate phosphoribosyltransferase (EC 2.4.2.10). Genes: pyrE (RSPPHO_01582, H6SJP3)
  orotidine 5'-phosphate + diphosphate = orotate + 5-phospho-alpha-D-ribose 1-diphosphate [RHEA:10380]
Step 2 of 2: orotidine-5'-phosphate decarboxylase (EC 4.1.1.23). Genes: pyrF (RSPPHO_00302, H6SN52)
  orotidine 5'-phosphate + H(+) = UMP + CO2 [RHEA:11596]

Pathway: UMP biosynthesis via de novo pathway (pyrimidine metabolism) in Pararhodospirillum photometricum DSM 122.
